Organism: Pan troglodytes. Proteins placed by automatic annotation (unreviewed entries).

Sub-pathway: L-glutamate from L-proline
Step 2 of 2: L-glutamate gamma-semialdehyde dehydrogenase (EC 1.2.1.88). Genes: ALDH4A1 (K7BJ44)
  L-glutamate 5-semialdehyde + NAD(+) + H2O = L-glutamate + NADH + 2 H(+) [RHEA:30235]

Not placed at a step:
Other members. Genes: ALDH4A1 (A0ACM8R4A2)

Pathway: L-proline degradation into L-glutamate (amino-acid degradation) in Pan troglodytes.
